Ribosome - Cellulomonas dongxiuzhuiae
KEGG pathway cdon03010
Organism: Cellulomonas dongxiuzhuiae (Prokaryotes > Bacteria > Actinomycetota > Cellulomonas)
The steps and any description are KEGG's general ones. This genome's genes are matched to them by orthology.
Only part of this genome's gene assignments is listed here.
Class: Genetic Information Processing > Translation

Genes:
* KKR89_05370: 23S ribosomal RNA [K01980]
* rplA (KKR89_13255): large subunit ribosomal protein L1 [K02863]
* rplJ (KKR89_13230): large subunit ribosomal protein L10 [K02864]
* rplK (KKR89_13260): large subunit ribosomal protein L11 [K02867]
* rplN (KKR89_13115): large subunit ribosomal protein L14 [K02874]
* rplO (KKR89_13070): large subunit ribosomal protein L15 [K02876]
* rplP (KKR89_13130): large subunit ribosomal protein L16 [K02878]
* rplQ (KKR89_12995): large subunit ribosomal protein L17 [K02879]
* rplR (KKR89_13085): large subunit ribosomal protein L18 [K02881]
* rplT (KKR89_07930): large subunit ribosomal protein L20 [K02887]
* rplU (KKR89_11440): large subunit ribosomal protein L21 [K02888]
* rplV (KKR89_13140): large subunit ribosomal protein L22 [K02890]
* rplW (KKR89_13155): large subunit ribosomal protein L23 [K02892]
* rplX (KKR89_13110): large subunit ribosomal protein L24 [K02895]
* rpmA (KKR89_11435): large subunit ribosomal protein L27 [K02899]
* rpmB (KKR89_11565): large subunit ribosomal protein L28 [K02902]
* rpmC (KKR89_13125): large subunit ribosomal protein L29 [K02904]
* rplC (KKR89_13165): large subunit ribosomal protein L3 [K02906]
* rpmD (KKR89_13075): large subunit ribosomal protein L30 [K02907]
* rpmE (KKR89_05215): large subunit ribosomal protein L31 [K02909]
* rpmF (KKR89_11495): large subunit ribosomal protein L32 [K02911]
* rpmG (KKR89_13340): large subunit ribosomal protein L33 [K02913]
* rpmH (KKR89_18075): large subunit ribosomal protein L34 [K02914]
* rpmI (KKR89_07925): large subunit ribosomal protein L35 [K02916]
* rpmJ (KKR89_13015): large subunit ribosomal protein L36 [K02919]
* rplD (KKR89_13160): large subunit ribosomal protein L4 [K02926]
* rplE (KKR89_13105): large subunit ribosomal protein L5 [K02931]
* rplL (KKR89_13225): large subunit ribosomal protein L7/L12 [K02935]
* rplI (KKR89_17940): large subunit ribosomal protein L9 [K02939]
* rpsA (KKR89_09825): small subunit ribosomal protein S1 [K02945]
* rpsK (KKR89_13005): small subunit ribosomal protein S11 [K02948]
* rpsL (KKR89_13195): small subunit ribosomal protein S12 [K02950]
* rpsM (KKR89_13010): small subunit ribosomal protein S13 [K02952]
* rpsO (KKR89_07400): small subunit ribosomal protein S15 [K02956]
* rpsP (KKR89_07175): small subunit ribosomal protein S16 [K02959]
* rpsQ (KKR89_13120): small subunit ribosomal protein S17 [K02961]
* rpsR (KKR89_17945): small subunit ribosomal protein S18 [K02963]
* rpsS (KKR89_13145): small subunit ribosomal protein S19 [K02965]
* rpsB (KKR89_07245): small subunit ribosomal protein S2 [K02967]
* rpsC (KKR89_13135): small subunit ribosomal protein S3 [K02982]
* rpsD (KKR89_08970): small subunit ribosomal protein S4 [K02986]
* rpsE (KKR89_13080): small subunit ribosomal protein S5 [K02988]
* rpsF (KKR89_17955): small subunit ribosomal protein S6 [K02990]
* rpsG (KKR89_13190): small subunit ribosomal protein S7 [K02992]
* rpsH (KKR89_13095): small subunit ribosomal protein S8 [K02994]
* rpsI (KKR89_12965): small subunit ribosomal protein S9 [K02996]
